MapMan bin: Enzyme classification > EC_2 transferases > EC_2.5 transferase transferring alkyl or aryl group, other than methyl group
Species: Digitaria exilis
Database: MapMan bin assignment (PLAZA 5.0)
Identifier: 50.2.5
Parent bin: Enzyme classification > EC_2 transferases

Genes assigned to this bin (33):
- Dexi5B01G0039770
- Dexi3B01G0037920
- Dexi4A01G0003530
- Dexi7A01G0000770
- DexiUA01G0026080
- Dexi7A01G0006280
- Dexi5A01G0030470
- Dexi9B01G0009040
- Dexi5B01G0010920
- Dexi9B01G0023450
- Dexi9B01G0009050
- Dexi3A01G0026630
- Dexi4B01G0003680
- Dexi3A01G0036010
- Dexi1A01G0009580
- Dexi4A01G0005540
- Dexi5A01G0040090
- Dexi4B01G0003690
- DexiUA01G0015850
- Dexi3A01G0035990
- Dexi7B01G0007210
- Dexi4B01G0014310
- Dexi1A01G0011110
- Dexi3B01G0026230
- Dexi1B01G0010510
- Dexi4A01G0014320
- Dexi4B01G0003700
- Dexi9A01G0024680
- Dexi1B01G0009190
- Dexi4A01G0003500
- DexiUA01G0026090
- Dexi5B01G0030790
- Dexi4A01G0003510
